A KEGG organism pathway
Organism: Paracoccus contaminans (Prokaryotes > Bacteria > Alphaproteobacteria > Paracoccus)
The steps and any description are KEGG's general ones. This genome's genes are matched to them by orthology.

Reactions
- L-Methionine => S-Adenosyl-L-methionine. Orthophosphate + Diphosphate + S-Adenosyl-L-methionine <=> ATP + L-Methionine + H2O (R00177, EC 2.5.1.6). Catalysed by S-adenosylmethionine synthetase: B0A89_11640.
- 3-Dehydroshikimate => 3,5-Dehydroshikimate. 3-Dehydroshikimate + NADP+ <=> 3,5-Dehydroshikimate + NADPH + H+ (R12885, EC 1.1.1.25). Catalysed by shikimate dehydrogenase: B0A89_05750.

Name of this pathway: Biosynthesis of various plant secondary metabolites - Paracoccus contaminans
KEGG pathway pcon00999
Class: Metabolism > Biosynthesis of other secondary metabolites
